1-deoxy-D-xylulose 5-phosphate biosynthesis in Azospirillum thermophilum

Class: Metabolic intermediate biosynthesis. Proteins placed by automatic annotation (unreviewed entries).

Sub-pathway: 1-deoxy-D-xylulose 5-phosphate from D-glyceraldehyde 3-phosphate and pyruvate
Step 1 of 1: 1-deoxy-D-xylulose-5-phosphate synthase (EC 2.2.1.7). Genes: dxs (DEW08_03960, A0A2S2CLQ0)
  D-glyceraldehyde 3-phosphate + pyruvate + H(+) = 1-deoxy-D-xylulose 5-phosphate + CO2 [RHEA:12605]
